Galactose metabolism in Mannheimia granulomatis

Class: Carbohydrate metabolism. Proteins placed by automatic annotation (unreviewed entries).

Member: galactokinase (EC 2.7.1.6). Genes: galK (AK33_10230, A0A011MGI1)
  alpha-D-galactose + ATP = alpha-D-galactose 1-phosphate + ADP + H(+) [RHEA:13553]
Member: UDP-glucose--hexose-1-phosphate uridylyltransferase (EC 2.7.7.12). Genes: AK33_10225 (A0A011NB44)
  alpha-D-galactose 1-phosphate + UDP-alpha-D-glucose = alpha-D-glucose 1-phosphate + UDP-alpha-D-galactose [RHEA:13989]
Member: UDP-glucose 4-epimerase (EC 5.1.3.2). Genes: AK33_04745 (A0A011LZ87)
  UDP-alpha-D-glucose = UDP-alpha-D-galactose [RHEA:22168]
